MapMan bin: Cell cycle organisation > mitosis and meiosis > sister chromatid separation > cohesin loading > SCC2-SCC4 adherin complex
Species: Lolium perenne
Database: MapMan bin assignment (PLAZA 5.0)
Identifier: 13.3.4.2.1
Parent bin: Cell cycle organisation > mitosis and meiosis > sister chromatid separation > cohesin loading
Child terms with annotated genes: Cell cycle organisation > mitosis and meiosis > sister chromatid separation > cohesin loading > SCC2-SCC4 adherin complex > adherin (SCC2) (1); Cell cycle organisation > mitosis and meiosis > sister chromatid separation > cohesin loading > SCC2-SCC4 adherin complex > adherin (SCC4) (1)

Cell cycle organisation > mitosis and meiosis > sister chromatid separation > cohesin loading > SCC2-SCC4 adherin complex > adherin (SCC2) (1):
V3.Lp_chr2_0G13430

Cell cycle organisation > mitosis and meiosis > sister chromatid separation > cohesin loading > SCC2-SCC4 adherin complex > adherin (SCC4) (1):
V3.Lp_chr2_0G14138
